NAD(+) biosynthesis in Gimesia panareensis

Class: Cofactor biosynthesis. Proteins placed by automatic annotation (unreviewed entries).

Sub-pathway: iminoaspartate from L-aspartate (oxidase route)
Step 1 of 1: L-aspartate oxidase (EC 1.4.3.16). Genes: nadB (Enr10x_55380, A0A517QEV8)
  L-aspartate + O2 = iminosuccinate + H2O2 [RHEA:25876]

Sub-pathway: nicotinate D-ribonucleotide from nicotinate
Step 1 of 1: nicotinate phosphoribosyltransferase (EC 6.3.4.21). Genes: pncB2 (Enr10x_45680, A0A517QC75)
  5-phospho-alpha-D-ribose 1-diphosphate + nicotinate + ATP + H2O = nicotinate beta-D-ribonucleotide + ADP + phosphate + diphosphate [RHEA:36163]

Sub-pathway: nicotinate D-ribonucleotide from quinolinate
Step 1 of 1: nicotinate-nucleotide diphosphorylase (carboxylating) (EC 2.4.2.19). Genes: nadC (Enr10x_07210, A0A517Q1C2)
  nicotinate beta-D-ribonucleotide + CO2 + diphosphate = quinolinate + 5-phospho-alpha-D-ribose 1-diphosphate + 2 H(+) [RHEA:12733]

Sub-pathway: deamido-NAD(+) from nicotinate D-ribonucleotide
Step 1 of 1: nicotinate-nucleotide adenylyltransferase (EC 2.7.7.18). Genes: nadD (Enr10x_44060, A0A517QBP9)
  nicotinate beta-D-ribonucleotide + ATP + H(+) = deamido-NAD(+) + diphosphate [RHEA:22860]

Sub-pathway: NAD(+) from deamido-NAD(+) (L-Gln route)
Step 1 of 1: NAD(+) synthase (glutamine-hydrolyzing) (EC 6.3.5.1). Genes: nadE_1 (Enr10x_04900, A0A517Q0P3), nadE_2 (Enr10x_45670, A0A517QC60)
  deamido-NAD(+) + L-glutamine + ATP + H2O = L-glutamate + AMP + diphosphate + NAD(+) + H(+) [RHEA:24384]

Sub-pathway: NAD(+) from deamido-NAD(+) (ammonia route)
Step 1 of 1: NAD(+) synthase (EC 6.3.1.5). Genes: nadE_3 (Enr10x_46930, A0A517QCK5)
  deamido-NAD(+) + NH4(+) + ATP = AMP + diphosphate + NAD(+) + H(+) [RHEA:21188]

Not placed at a step:
Other members. Genes: nadA (Enr10x_18860, A0A517Q4R9)
